Organism: Avicennia marina
Source: MapMan bin assignment (PLAZA 5.0)

Genes assigned to this bin (1):
- MSTRG.17174

MapMan bin: Amino acid metabolism > degradation > arginine > arginase
Identifier: 4.2.1.1
Parent bin: Amino acid metabolism > degradation > arginine
